D-alanine biosynthesis in Robiginitalea biformata HTCC2501

Class: Amino-acid biosynthesis. Proteins placed by automatic annotation (unreviewed entries).

Sub-pathway: D-alanine from L-alanine
Step 1 of 1: alanine racemase (EC 5.1.1.1). Genes: RB2501_07400 (A4CIF0)
  L-alanine = D-alanine [RHEA:20249]
